Phospholipid metabolism in Pedobacter metabolipauper

Class: Lipid metabolism. Proteins placed by automatic annotation (unreviewed entries).

Member: acyl phosphate:glycerol-3-phosphate acyltransferase (EC 2.3.1.275). Genes: plsY (ATK78_3883, A0A4R6SQ49)
  an acyl phosphate + sn-glycerol 3-phosphate = a 1-acyl-sn-glycero-3-phosphate + phosphate [RHEA:34075]
Member: phosphate acyltransferase (EC 2.3.1.274). Genes: plsX (ATK78_2246, A0A4V3D1C6)
  a fatty acyl-[ACP] + phosphate = an acyl phosphate + holo-[ACP] [RHEA:42292]
